# Tyrosine metabolism - Enterococcus rotai
KEGG pathway erx00350
Organism: Enterococcus rotai (Prokaryotes > Bacteria > Bacilli > Enterococcus)
The steps and any description are KEGG's general ones. This genome's genes are matched to them by orthology.
Only part of this genome's gene assignments is listed here.
Class: Metabolism > Amino acid metabolism

Reactions
* 3,4-Dihydroxyphenylethyleneglycol <=> 3,4-Dihydroxymandelaldehyde. 3,4-Dihydroxyphenylethyleneglycol + NAD+ <=> 3,4-Dihydroxymandelaldehyde + NADH + H+ (R04880, EC 1.1.1.1). Catalysed by alcohol dehydrogenase, propanol-preferring: adhP (ATZ35_14255).
